Pathway: Ascorbate and aldarate metabolism - Dolosigranulum pigrum
KEGG pathway dpm00053
Organism: Dolosigranulum pigrum (Prokaryotes > Bacteria > Bacilli > Dolosigranulum)
The steps and any description are KEGG's general ones. This genome's genes are matched to them by orthology.
Class: Metabolism > Carbohydrate metabolism

Reactions
- UDP-glucose => UDP-glucuronate. UDP-glucose + H2O + 2 NAD+ <=> UDP-glucuronate + 2 NADH + 2 H+ (R00286, EC 1.1.1.22). Catalysed by UDPglucose 6-dehydrogenase: FNV33_04265.
- Ascorbate => L-Ascorbate 6-phosphate. Protein N(pi)-phospho-L-histidine + Ascorbate <=> Protein histidine + L-Ascorbate 6-phosphate (R07671, EC 2.7.1.194). Catalysed by ascorbate PTS system EIIA or EIIAB component: FNV33_02195; ascorbate PTS system EIIB component: FNV33_02200; ascorbate PTS system EIIC component: FNV33_02205.
- D-Glucuronolactone <=> D-Glucarate. D-Glucuronolactone + NAD+ + 2 H2O <=> D-Glucarate + NADH + H+ (R02957, EC 1.2.1.3). Catalysed by aldehyde dehydrogenase (NAD+): FNV33_04430.
- 2,5-Dioxopentanoate <=> 2-Oxoglutarate. 2,5-Dioxopentanoate + NADP+ + H2O <=> 2-Oxoglutarate + NADPH + H+ (R00264, EC 1.2.1.3). Catalysed by aldehyde dehydrogenase (NAD+): FNV33_04430.
